A KEGG organism pathway
Organism: Paraburkholderia terrae (Prokaryotes > Bacteria > Betaproteobacteria > Paraburkholderia)
Genes are placed on KEGG's reference pathway by orthology. The organism may not use every step.

## Reactions
* Furfural => 2-Furoate. Furfural + H2O + Oxygen <=> 2-Furoate + Hydrogen peroxide (R10212). Catalysed by 5-(hydroxymethyl)furfural/furfural oxidase: C2L65_32445, C2L65_44890.
* 2-Furoate => 2-Furoyl-CoA. ATP + 2-Furoate + CoA <=> AMP + Diphosphate + 2-Furoyl-CoA (R02986, EC 6.2.1.31). Catalysed by 2-furoate---CoA ligase: C2L65_36675.
* 2-Furoyl-CoA => S-(5-Hydroxy-2-furoyl)-CoA. 2-Furoyl-CoA + Acceptor + H2O <=> S-(5-Hydroxy-2-furoyl)-CoA + Reduced acceptor (R02987, EC 1.3.99.8). Catalysed by 2-furoyl-CoA dehydrogenase large subunit: C2L65_36660; 2-furoyl-CoA dehydrogenase FAD binding subunit: C2L65_36665; 2-furoyl-CoA dehydrogenase 2Fe-2S iron sulfur subunit: C2L65_36670.
* 2-Oxoglutaryl-CoA => 2-Oxoglutarate. 2-Oxoglutaryl-CoA + H2O <=> 2-Oxoglutarate + CoA (R10210). Catalysed by 2-oxoglutaroyl-CoA hydrolase: C2L65_36680.
* 5-Hydroxymethyl-2-furaldehyde => 2,5-Furandicarboxylate. 5-Hydroxymethyl-2-furaldehyde + 3 Oxygen + 2 H2O <=> 2,5-Furandicarboxylate + 3 Hydrogen peroxide (R10858, EC 1.1.3.47). Catalysed by 5-(hydroxymethyl)furfural/furfural oxidase: C2L65_32445, C2L65_44890.
* 2,5-Furandicarboxylate => 2-Furoate. 2,5-Furandicarboxylate <=> 2-Furoate + CO2 (R10213). Catalysed by 2,5-furandicarboxylate decarboxylase 1: C2L65_36650; 2,5-furandicarboxylate decarboxylase 2: C2L65_36655.

## Compounds on the reference map, across all species
2-Oxoglutarate; 2-Furoyl-CoA; 2-Furoate; S-(5-Hydroxy-2-furoyl)-CoA; 5-Hydroxymethyl-2-furaldehyde; Furfural; Furfuryl alcohol; 5-Hydroxymethylfurfuryl alcohol; 2-Oxoglutaryl-CoA; 2,5-Furandicarboxylate

Name of this pathway: Furfural degradation - Paraburkholderia terrae
KEGG pathway pter00365
Class: Metabolism > Xenobiotics biodegradation and metabolism

## Related pathways
* Citrate cycle (TCA cycle)
